L-homocysteine biosynthesis in Gopherus agassizii

Class: Amino-acid biosynthesis. Proteins placed by automatic annotation (unreviewed entries).

Sub-pathway: L-homocysteine from S-adenosyl-L-homocysteine
Step 1 of 1: adenosylhomocysteinase (EC 3.13.2.1). Genes: ENSGAGG00000003060.1 (A0A452GPC8), ENSGAGG00000018997.1 (A0A452IDY5), ENSGAGG00000019068.1 (A0A452IEF8)
  S-adenosyl-L-homocysteine + H2O = L-homocysteine + adenosine [RHEA:21708]
